Organism: Singulisphaera acidiphila DSM 18658. Proteins placed by automatic annotation (unreviewed entries).

Sub-pathway: sirohydrochlorin from precorrin-2
Step 1 of 1: precorrin-2 dehydrogenase (EC 1.3.1.76). Genes: Sinac_0212 (L0D754)
  precorrin-2 + NAD(+) = sirohydrochlorin + NADH + 2 H(+) [RHEA:15613]

Pathway: siroheme biosynthesis (porphyrin-containing compound metabolism) in Singulisphaera acidiphila DSM 18658.
